Organism: Rhodoferax sediminis. Proteins placed by automatic annotation (unreviewed entries).

Sub-pathway: L-threonine from L-aspartate
Step 1 of 5: aspartate kinase (EC 2.7.2.4). Genes: EUB48_07810 (A0A515D9W2)
  L-aspartate + ATP = 4-phospho-L-aspartate + ADP [RHEA:23776]
Step 2 of 5: aspartate-semialdehyde dehydrogenase (EC 1.2.1.11). Genes: asd (EUB48_17350, A0A515DEN4)
  L-aspartate 4-semialdehyde + phosphate + NADP(+) = 4-phospho-L-aspartate + NADPH + H(+) [RHEA:24284]
Step 4 of 5: homoserine kinase (EC 2.7.1.39). Genes: thrB (EUB48_06470, A0A515D982)
  L-homoserine + ATP = O-phospho-L-homoserine + ADP + H(+) [RHEA:13985]

Not placed at a step:
Other members. Genes: EUB48_12305 (A0A515DHB4)

Pathway: L-threonine biosynthesis (amino-acid biosynthesis) in Rhodoferax sediminis.
